Pathway: 17-alpha-hydroxylase deficiency pathway
Species: Ictidomys tridecemlineatus
Database: Rat Genome Database Pathway Ontology annotations
Description: A form of congenital hyperplasia resulting from defects in the CYP17A1 gene.
Identifier: PW:0002166
Parent terms: is a congenital adrenal hyperplasia pathway
Evidence codes: ISO sequence orthology

Genes annotated directly: ISO from SMPDB (6):
Cyp11a1, Akr1d1, Cyp21a2, Hsd11b1, Hsd11b2, Cyp17a1
